Heme O biosynthesis in Rathayibacter caricis DSM 15933

Class: Porphyrin-containing compound metabolism. Proteins placed by automatic annotation (unreviewed entries).

Sub-pathway: heme O from protoheme
Step 1 of 1: heme o synthase (EC 2.5.1.141). Genes: ctaB (C1I63_14545, A0A2T4UWP0)
  heme b + (2E,6E)-farnesyl diphosphate + H2O = Fe(II)-heme o + diphosphate [RHEA:28070]
